Chorismate biosynthesis in Acinetobacter rudis CIP 110305

Class: Metabolic intermediate biosynthesis. Proteins placed by automatic annotation (unreviewed entries).

Sub-pathway: chorismate from D-erythrose 4-phosphate and phosphoenolpyruvate
Step 1 of 7: 3-deoxy-7-phosphoheptulonate synthase (EC 2.5.1.54). Genes: F945_02083 (S3N0T7), F945_02119 (S3N4I6)
  D-erythrose 4-phosphate + phosphoenolpyruvate + H2O = 7-phospho-2-dehydro-3-deoxy-D-arabino-heptonate + phosphate [RHEA:14717]
Step 2 of 7: 3-dehydroquinate synthase (EC 4.2.3.4). Genes: aroB (F945_00383, S3NKL7)
  7-phospho-2-dehydro-3-deoxy-D-arabino-heptonate = 3-dehydroquinate + phosphate [RHEA:21968]
Step 3 of 7: 3-dehydroquinate dehydratase (EC 4.2.1.10). Genes: aroQ (F945_02024, S3N1I4), aroD (F945_01813, S3NHV4)
  3-dehydroquinate = 3-dehydroshikimate + H2O [RHEA:21096]
Step 4 of 7: shikimate dehydrogenase (NADP(+)) (EC 1.1.1.25). Genes: aroE (F945_03277, S3MUM4), F945_02812 (S3N9L9)
  shikimate + NADP(+) = 3-dehydroshikimate + NADPH + H(+) [RHEA:17737]
Step 5 of 7: shikimate kinase (EC 2.7.1.71). Genes: aroK (F945_00382, S3P2K0)
  shikimate + ATP = 3-phosphoshikimate + ADP + H(+) [RHEA:13121]
Step 6 of 7: 3-phosphoshikimate 1-carboxyvinyltransferase (EC 2.5.1.19). Genes: aroA (F945_02494, S3MUN2)
  3-phosphoshikimate + phosphoenolpyruvate = 5-O-(1-carboxyvinyl)-3-phosphoshikimate + phosphate [RHEA:21256]
Step 7 of 7: chorismate synthase (EC 4.2.3.5). Genes: aroC (F945_01917, S3N5K2)
  5-O-(1-carboxyvinyl)-3-phosphoshikimate = chorismate + phosphate [RHEA:21020]
